5-phospho-alpha-D-ribose 1-diphosphate biosynthesis in Stakelama sediminis

Class: Metabolic intermediate biosynthesis. Proteins placed by automatic annotation (unreviewed entries).

Sub-pathway: 5-phospho-alpha-D-ribose 1-diphosphate from D-ribose 5-phosphate (route I)
Step 1 of 1: ribose-phosphate diphosphokinase (EC 2.7.6.1). Genes: prs (FHR23_000992, A0A840YWZ3)
  D-ribose 5-phosphate + ATP = 5-phospho-alpha-D-ribose 1-diphosphate + AMP + H(+) [RHEA:15609]
